MapMan bin: Redox homeostasis > ascorbate-based redox regulation > plastidial ascorbate peroxidase (APX)
Species: Glycine max
Database: MapMan bin assignment (MapMan store resource 533)
Identifier: 10.5.3
Parent bin: Redox homeostasis > ascorbate-based redox regulation

Genes assigned to this bin (2):
- LOC100784258 (probable L-ascorbate peroxidase 6, chloroplastic/mitochondrial)
- LOC100802238 (probable L-ascorbate peroxidase 6, chloroplastic/mitochondrial)
